Organism: Populus trichocarpa
Source: MapMan bin assignment (PLAZA 5.0)

Photophosphorylation (327):
LOC127904146, LOC18094076, LOC7455996, LOC7482207, LOC127905772, LOC7457995, Potri.001G342966, LOC7461346, LOC7460107, LOC7480941, LOC7494333, Potri.001G417350, LOC7480713, LOC7480481, LOC18095385, LOC7489858, LOC127904139, LOC127904141, psaI, Potri.003G148900, Potri.003G067501, LOC18104474, LOC18105957, LOC7488015, LOC18101088,
LOC7468765, atpE, Potri.011G074826, LOC18099015, Potri.012G101301, LOC7466735, LOC18097173, LOC7481696, ndhK, LOC7480884, LOC7474648, LOC18098115, LOC7456397, LOC7469198, LOC18094557, LOC7497580, LOC7454479, LOC18098223, LOC7470562, ndhC, LOC18104499, LOC18101574, Potri.011G074700, Potri.014G172800, psbZ,
LOC18106638, LOC18105953, LOC7471593, LOC18098830, LOC7494440, LOC127904015, LOC7469352, LOC18104642, LOC7463790, LOC7470970, LOC7466067, LOC7484752, LOC18096893, LOC18095762, Potri.011G113742, LOC7477164, LOC18107703, LOC7483535, LOC18098271, LOC7457904, LOC7465390, LOC7469878, LOC18095650, LOC7457873, Potri.001G002700,
LOC7464661, LOC18105563, LOC7464819, LOC18097853, LOC7462609, LOC7486907, Potri.016G094067, LOC7463032, LOC7479243, LOC18104896, LOC7474216, LOC18102176, LOC18105818, LOC7477128, LOC18099120, psbE, LOC7459771, LOC7471200, LOC7491995, Potri.002G130000, Potri.011G113784, Potri.019G079401, psbL, LOC7477779, LOC18105752,
LOC7463368, LOC7473124, cemA, LOC18094258, LOC7460727, LOC112323791, LOC18107507, LOC7459985, LOC7480407, LOC7482225, Potri.011G074784, LOC7490773, LOC18095071, Potri.007G062182, LOC7478401, LOC7494443, Potri.015G020100, LOC7466315, LOC127904150, Potri.011G074600, LOC7492752, psbI, LOC7479513, LOC18105046, LOC7468347,
LOC7498046, Potri.019G028351, LOC7471126, LOC7459542, LOC18100149, LOC18098929, LOC7464751, LOC7485468, LOC18100358, LOC7473011, LOC18098934, LOC18107396, LOC7496895, LOC7482603, Potri.009G121902, LOC7493957, LOC7457529, LOC7494142, LOC127904016, LOC18098559, LOC7497749, LOC7474062, LOC7483228, LOC7489733, LOC7467494,
LOC7459773, LOC7487233, LOC127904145, psbM, Potri.002G174001, Potri.001G066400, LOC112323273, LOC7474908, LOC112325791, LOC18099184, LOC18110549, LOC18095761, LOC7476431, LOC7467088, LOC7480754, LOC7458603, LOC7487775, LOC7483929, LOC7458005, LOC7485426, LOC7478519, LOC7474207, Potri.011G113700, Potri.008G158200, LOC7480776,
LOC18094255, Potri.019G028200, LOC7470571, LOC7492927, LOC18107343, Potri.015G123600, LOC7496874, LOC7491998, LOC18102130, LOC7468750, LOC127905364, LOC7461193, LOC7484743, Potri.001G342933, LOC7479997, LOC7472594, LOC18095938, LOC18095653, LOC7457192, LOC18095299, LOC18099882, LOC7495928, LOC7497240, LOC7461245, Potri.013G075100,
LOC7475176, LOC7497847, LOC7481433, LOC7476259, Potri.019G028300, LOC7462339, LOC7478806, Potri.019G014344, LOC18098086, LOC18100311, LOC127903881, LOC7467447, Potri.001G265000, LOC7480710, Potri.003G163402, LOC7471708, LOC7498162, LOC7461344, LOC7477808, LOC7491034, LOC18094985, LOC18104961, LOC7493777, Potri.011G074742, LOC7469178,
LOC7464785, LOC7475810, LOC7485412, LOC7477103, LOC18107279, LOC7479685, LOC127904143, Potri.013G036201, LOC7473306, LOC7471832, LOC7491161, LOC7468808, LOC7496556, Potri.019G028500, LOC7476755, LOC7469244, Potri.012G128000, LOC7458602, Potri.009G004950, LOC7454943, LOC7457185, LOC7495271, LOC7482788, LOC7467482, atpI,
LOC18107888, LOC127904138, Potri.002G217400, LOC7489612, Potri.003G171500, Potri.008G157900, LOC7454466, Potri.011G126700, LOC127904151, LOC7473131, LOC7470090, LOC7490038, LOC7490927, LOC7478888, LOC7485623, Potri.016G094100, Potri.003G048150, Potri.013G141700, LOC18095596, LOC7471598, LOC7484923, LOC7466424, LOC18110979, LOC7472491, Potri.011G074901,
LOC7478569, LOC7466740, LOC7482801, LOC7457377, LOC7493970, LOC18095888, LOC7469068, LOC7470927, psbF, LOC7458654, LOC7487313, Potri.016G094033, LOC7453781, LOC18096512, Potri.011G113800, LOC7465037, LOC7473430, LOC7476887, LOC7490060, LOC18100556, LOC7483265, LOC18097290, LOC112325759, LOC18105790, Potri.003G203300,
LOC127904159, LOC18104727, LOC112326486, LOC7466843, LOC18096958, LOC7496808, LOC7455368, LOC7461314, LOC7496022, LOC127904140, LOC7495298, LOC7463155, LOC7494681, LOC7466815, LOC127904422, LOC18103568, LOC7457672, LOC18104420, Potri.017G084000, LOC7493971, LOC7467372, LOC7454978, LOC7494542, psbK, LOC7477055,
LOC7494227, LOC18102124

Calvin cycle (57):
LOC7465149 LOC7462985 LOC7458129 LOC7465461 LOC7453964 LOC7482225 LOC18107762 LOC7463083 LOC7495527 LOC18105789 LOC7463443 LOC7467923 LOC7487664 LOC7453907 LOC7467367 LOC18098223 LOC7459807 LOC18099496 LOC7494712 LOC7481598 LOC7488380 LOC112326437 LOC18105034 LOC7463993 LOC7474559
LOC7468818 LOC18100301 LOC7487971 LOC7470027 LOC18105204 LOC18105953 LOC18103840 LOC7483228 LOC7461344 LOC18097983 Potri.006G167901 LOC18107674 LOC7479845 LOC7474619 LOC7457998 LOC7453631 LOC7458089 Potri.016G109000 LOC7477424 LOC7494267 LOC7484541 LOC18094096 LOC7453625 LOC18098956 Potri.015G123600
LOC127904144 LOC7457592 LOC112328513 LOC7491161 LOC7498187 LOC7496585 LOC112324528

Photorespiration (39):
- LOC18094192 (glycine cleavage system H protein, mitochondrial)
- LOC18094907 (serine hydroxymethyltransferase 7)
- LOC18095522 (glycolate oxidase)
- LOC18096853 (D-glycerate 3-kinase, chloroplastic)
- LOC18096946 (glycine cleavage system H protein 3, mitochondrial)
- LOC18096994 (plastidal glycolate/glycerate translocator 1, chloroplastic)
- LOC18097363 (aminomethyltransferase, mitochondrial)
- LOC18106015 (phosphoglycolate phosphatase 2)
- LOC18107098 (serine hydroxymethyltransferase 4)
- LOC18111215 (aminomethyltransferase, mitochondrial)
- LOC7453649 (glycerate dehydrogenase)
- LOC7453995 (glycine cleavage system H protein 2, mitochondrial)
- LOC7455512 (serine hydroxymethyltransferase 1, mitochondrial)
- LOC7460760 (glutamate--glyoxylate aminotransferase 2)
- LOC7461640 (serine hydroxymethyltransferase 4)
- LOC7461838 (serine hydroxymethyltransferase, mitochondrial)
- LOC7462118 (phosphoglycolate phosphatase 1A, chloroplastic)
- LOC7462269 (serine hydroxymethyltransferase 3, chloroplastic)
- LOC7463188 (serine hydroxymethyltransferase 7)
- LOC7464598 (phosphoglycolate phosphatase 1A, chloroplastic)
- LOC7467398 (serine--glyoxylate aminotransferase)
- LOC7467988 (serine--glyoxylate aminotransferase)
- LOC7469050 (glutamate--glyoxylate aminotransferase 2)
- LOC7469117 (serine hydroxymethyltransferase 7)
- LOC7470701 (glycine dehydrogenase (decarboxylating), mitochondrial)
- LOC7471086 (dihydrolipoyl dehydrogenase 2, mitochondrial)
- LOC7472359 (glycolate oxidase)
- LOC7475070 (glyoxylate/hydroxypyruvate/pyruvate reductase 2KGR)
- LOC7478089 (glyoxylate/hydroxypyruvate reductase HPR3)
- LOC7478399 (glyoxylate/hydroxypyruvate/pyruvate reductase 2KGR)
- LOC7479242 (glyoxylate/hydroxypyruvate reductase HPR3)
- LOC7481801 (glycine cleavage system H protein 2, mitochondrial)
- LOC7488920 (glyoxylate/hydroxypyruvate reductase HPR3)
- LOC7488921 (glyoxylate/hydroxypyruvate reductase HPR3)
- LOC7490834 (glycolate oxidase)
- LOC7490980 (D-glycerate 3-kinase, chloroplastic)
- LOC7494025 (glyoxylate/hydroxypyruvate reductase HPR3)
- LOC7497767 (serine hydroxymethyltransferase 1, mitochondrial)
- Potri.010G151400

CAM/C4 (13):
LOC7489379, LOC7487177, LOC7467536, LOC7453937, LOC7472353, LOC18102471, LOC18101605, LOC7485946, LOC18102475, LOC18095497, LOC7458241, LOC7453939, LOC7487701

Carbon dioxide-bicarbonate interconversion (16):
- LOC7473601 (alpha carbonic anhydrase 4)
- LOC18100131 (alpha carbonic anhydrase 7)
- LOC7472540 (beta carbonic anhydrase 5, chloroplastic)
- LOC7453765 (carbonic anhydrase 2)
- LOC7460782 (carbonic anhydrase 2)
- LOC18098216 (alpha carbonic anhydrase 7)
- LOC7496826 (carbonic anhydrase 2)
- LOC7496119 (alpha carbonic anhydrase 4)
- LOC18101694 (carbonic anhydrase 2-like)
- LOC7465269 (alpha carbonic anhydrase 1, chloroplastic)
- LOC7457737 (carbonic anhydrase 2-like)
- LOC7468921 (alpha carbonic anhydrase 4)
- LOC7468858 (beta carbonic anhydrase 5, chloroplastic)
- LOC7485034 (beta carbonic anhydrase 5, chloroplastic)
- LOC7491942 (alpha carbonic anhydrase 1, chloroplastic)
- LOC7463303 (alpha carbonic anhydrase 7)

MapMan bin: Photosynthesis
Identifier: 1
Child terms with annotated genes: Photosynthesis > photophosphorylation (327); Photosynthesis > calvin cycle (57); Photosynthesis > photorespiration (39); Photosynthesis > CAM/C4 photosynthesis (13); Photosynthesis > carbon dioxide-bicarbonate interconversion (16)
